Organism: Ruegeria pomeroyi DSS-3
Source: RPOM246200Cyc 24.0 (computationally predicted pathway/genome database)

Steps:
1. IMP + H2O + NAD+ <=> XMP + NADH + H+ (EC 1.1.1.205)
   enzyme: inosine-5-monophosphate dehydrogenase, encoded by SPO_RS11160
   enzyme: IMP dehydrogenase, encoded by SPO_RS10345
2. XMP + H2O => xanthosine + phosphate (EC 3.1.3.5)
   enzyme: multifunctional 2',3'-cyclic-nucleotide 2'-phosphodiesterase/5'-nucleotidase/3'-nucleotidase, encoded by SPO_RS14735
   enzyme: 5'-nucleotidase SurE, encoded by SPO_RS13635
   enzyme: bifunctional metallophosphatase/5'-nucleotidase, encoded by SPO_RS17945
3. xanthosine + phosphate => xanthine + α-D-ribose-1-phosphate (EC 2.4.2.1)
   enzyme: purine-nucleoside phosphorylase, encoded by SPO_RS01855
4. xanthine + NAD+ + H2O => urate + NADH + H+ (EC 1.17.1.4)
   enzyme: xanthine dehydrogenase, encoded by SPO_RS15305, SPO_RS04190, SPO_RS14620
   enzyme: xanthine dehydrogenase small subunit, encoded by SPO_RS03305
   enzyme: xanthine dehydrogenase molybdopterin binding subunit, encoded by SPO_RS03300

Genes (11): SPO_RS11160, SPO_RS10345, SPO_RS14735, SPO_RS13635, SPO_RS17945, SPO_RS01855, SPO_RS15305, SPO_RS04190, SPO_RS03305, SPO_RS03300, SPO_RS14620

Pathway name: inosine 5'-phosphate degradation

Identifier: PWY-5695
Synonyms: IMP degradation; urate biosynthesis
Pathway class: Purine Nucleotide Degradation
Part of: purine nucleotides degradation II (aerobic)
Evidence: computational
